EMBL GEMs Archangium gephyra DSM 2261, a genome-scale metabolic model of Archangium gephyra DSM 2261: subsystems with one or two reactions
The model file names no subsystems; reactions are grouped by the subsystem or pathway that their identifiers have in BiGG, VMH, KEGG or MetaCyc, so a group may be only a fragment of its pathway.

Ubiquinone and other terpenoid-quinone biosynthesis
- 2-Oxoglutarate + H+ + Isochorismate → 2-Succinyl-6-hydroxy-2,4-cyclohexadiene-1-carboxylate + CO2 + Pyruvate in the cytosol. 2 succinyl 6 hydroxy 2 4 cyclohexadiene 1 carboxylate synthase (EC 2.2.1.9, 2.5.1.64, 4.1.1.71), encoded by WP_047862281.1.

Benzoate degradation
- CoA + 3-Oxoadipyl-CoA → Acetyl-CoA + Succinyl-CoA in the cytosol. 3-oxoadipyl-CoA thiolase (EC 2.3.1.174), encoded by WP_047855781.1 or WP_047857820.1.

Urea cycle and metabolism of amino groups
- 4-Aminobutanal + H2O + NADP+ → 4-Aminobutanoate + 2 H+ + NADPH in the cytosol. 4-Aminobutyraldehyde:NAD+ oxidoreductase (EC 1.2.1.3), encoded by WP_047854510.1 or WP_047856464.1.

Riboflavin metabolism
- FMN + H2O → Phosphate + Riboflavin in the cytosol. ACP1 FMN (EC 3.1.3.2), encoded by WP_053066306.1.

Pyruvate Met
- Acetyl phosphate + H2O → Acetate + H+ + Phosphate in the cytosol. Acylphosphatase (2) (EC 3.6.1.7), encoded by WP_047859709.1.

Nucleotides
- DAMP + DATP ⇌ 2 DADP in the cytosol. Adenylate kinase (d form), encoded by WP_047857269.1.

Purine synthesis
- Adenosine + GTP → AMP + GDP + H+ in the cytosol. Adenosine kinase, encoded by WP_047855339.1.
- Adenosine + DGTP → AMP + DGDP + H+ in the cytosol. Adenosine kinase, encoded by WP_047855339.1.

Coenzymes and prosthetic groups
- 5-amino-1-(5-phospho-D-ribosyl)imidazole + H2O → 4-Amino-5-hydroxymethyl-2-methylpyrimidine + Glycolaldehyde + 0.5 O2 + Phosphate in the cytosol. 4 amino 5 hydroxymethyl 2 methylpyrimidine synthetase, encoded by WP_047858367.1.

Purine metabolism (De novo)
- 5-amino-1-(5-phospho-D-ribosyl)imidazole + ATP + CO2 + H2O → 5-amino-1-(5-phospho-D-ribosyl)imidazole-4-carboxylate + ADP + 2 H+ + Phosphate in the cytosol. Phosphoribosylaminoimidazole carboxylase  ATP dependent, encoded by WP_047859149.1 and WP_047862739.1.

Glycerolipid metabolism
- D-Glyceraldehyde + H+ + NADPH → Glycerol + NADP+ in the cytosol. Alcohol dehydrogenase  glycerol  NADP (EC 1.1.1.72), encoded by WP_047856790.1 or WP_047858060.1.
- D-Glyceraldehyde + H2O + NAD+ → (R)-Glycerate + 2 H+ + NADH in the cytosol. D-Glyceraldehyde dehydrogenase (EC 1.2.1.3), encoded by WP_047854510.1 or WP_047854897.1 or WP_047856464.1 or WP_047859704.1.

Redox Metabolism
- Formaldehyde + H2O + NAD+ → Formate + 2 H+ + NADH in the cytosol. Aldehyde dehydrogenase  formaldehyde  NAD (EC 1.2.1.46), encoded by WP_047854897.1 or WP_047858618.1 or WP_047859704.1.

Ubiquinone Biosynthesis
- 2-Demethylmenaquinone 8 + S-Adenosyl-L-methionine + H+ → S-Adenosyl-L-homocysteine + Menaquinol 8 in the cytosol. S-adenosylmethione:2-demthylmenaquinone methyltransferase (menaquinone 8), encoded by WP_082175345.1.

Starch and sucrose metabolism
- H2O + Cellobiose → 2 D-Glucose in the cytosol. Beta-glucosidase (EC 3.2.1.74), encoded by WP_047853779.1 or WP_047863034.1.
- H2O + Maltose → 2 D-Glucose in the cytosol. Alpha glucosidase (EC 3.2.1.20), encoded by WP_047860487.1.

Butanoate metabolism
- NAD+ + R R 2 3 Butanediol ⇌ H+ + NADH + R Acetoin in the cytosol. R R  butanediol dehydrogenase (EC 1.1.1.4), encoded by WP_047856172.1.
- CO2 + H2O ⇌ H+ + Bicarbonate in the cytosol. HCO3 equilibration reaction (EC 4.2.1.1), encoded by WP_047860658.1 or WP_047860659.1 or WP_047861380.1 (can also be spontaneous).

Aromatic Compounds Degradation, B Ketoadipate pathway
- H+ + NADH + O2 + Benzoate → NAD+ + Cis-1,2-Dihydroxycyclohexa-3,5-diene-1-carboxylate in the cytosol. Benzoate 1,2-dioxygenase (EC 1.14.12.10), no gene assigned.
- NAD+ + Cis-1,2-Dihydroxycyclohexa-3,5-diene-1-carboxylate → CO2 + NADH + Catechol in the cytosol. 1,2-dihydrodihydroxybenzoate dehydrogenase (EC 1.3.1.25), encoded by WP_047854454.1.

Other Amino Acid Metabolism
- Choline + NAD+ → Betaine aldehyde + H+ + NADH in the cytosol. Choline dehydrogenase (EC 1.1.1.1), encoded by WP_047859474.1 or WP_047859703.1.
- D-Alanine + H2O + O2 → Hydrogen peroxide + Ammonium + Pyruvate in the cytosol. D amino acid oxidase (EC 1.4.3.3), encoded by WP_047859967.1.

Other function
- Choline + FAD → Betaine aldehyde + FADH2 in the cytosol. Choline dehydrogenase  FAD dependent (EC 1.1.99.1), encoded by WP_047859703.1.

Alternate Carbon and Nitrogen source, Amines and Polyamines Metabolism
- H2O + Choline sulfate → Choline + H+ + Sulfate in the cytosol. CHOLINE-SULFATASE-RXN (EC 3.1.6.6), encoded by WP_047860615.1.

cyanophycin metabolism
- 2 H2O + Cyanophycin (multi-Larginyl-poli [L--aspartic acid]) polimer (n+2) → L-Arginine + L-Aspartate + Cyanophycin (multi-Larginyl-poli [L--aspartic acid]) polimer (n) in the cytosol. Cyanophycinase, encoded by WP_047855031.1.
- L-Arginine + L-Aspartate + 2 ATP + Cyanophycin (multi-Larginyl-poli [L--aspartic acid]) polimer (n) → 2 ADP + 2 H+ + 2 Phosphate + Cyanophycin (multi-Larginyl-poli [L--aspartic acid]) polimer (n+2) in the cytosol. Cyanophycin sinthetase, encoded by WP_082175028.1.

Purine metabolism
- ATP + Deoxyadenosine → ADP + DAMP + H+ in the cytosol. Deoxyadenosine kinase (EC 2.7.1.76), encoded by WP_047857276.1.
- ATP + Deoxyguanosine → ADP + DGMP + H+ in the cytosol. Deoxyguanosine kinase (EC 2.7.1.113, 2.7.1.145, 2.7.1.74), encoded by WP_047862863.1.

Folate biosynthesis
- Dihydroneopterin → Glycolaldehyde + 2 Amino 4 hydroxy 6 hydroxymethyl 7 8 dihydropteridine in the cytosol. Dihydroneopterin aldolase, no gene assigned.
- 4-Aminobenzoate + 2 Amino 4 hydroxy 6 hydroxymethyl 7 8 dihydropteridine → Dihydropteroate + H2O in the cytosol. Dihydropteroate synthase, encoded by WP_075335953.1.

UTP/CTP de novo Synthesis
- (S)-Dihydroorotate + Menaquinone 6 ⇌ Orotate + Menaquinol 6 in the cytosol. DHORD3 (EC 1.3.3.1), encoded by WP_047858656.1.

Polyprenyl Metabolism
- Farnesyl diphosphate + 7 Isopentenyl diphosphate → 7 Diphosphate + All trans Decaprenyl diphosphate in the cytosol. Decaprenyl synthase (EC 2.5.1.91), encoded by WP_047859114.1.
- Isopentenyl diphosphate + All trans Decaprenyl diphosphate → Diphosphate + Undecaprenyl diphosphate in the cytosol. Undecaprenyl-diphosphate synthase, encoded by WP_047859114.1.

Methane metabolism
- Formate + NAD+ → CO2 + NADH in the cytosol. Formate dehydrogenase (EC 1.2.1.2), encoded by WP_047853950.1 and WP_047854648.1.

Wood Ljungadhl Pathway
- CO2 + H+ + Ferredoxin (reduced form 4:2) → Formate + Ferredoxin (oxidized form 4:2) in the cytosol. Formate Dehydrogenase(Ferredoxin dependent), encoded by WP_047858621.1 or WP_047858834.1.

Photosynthesis
- H+ + NADP+ + 2 Reduced ferredoxin ⇌ NADPH + 2 Oxidized ferredoxin in the cytosol. Ferredoxin---NADP+ reductase (EC 1.18.1.2), no gene assigned.
- H+ + NADPH + 0.5 O2 → H2O + NADP+ in the cytosol. Mehler reaction (EC 1.6.3.2), encoded by WP_047855822.1.

Glucan Metabolism
- 3 H2O + Beta-1,3/1,4-glucan (Barley, n=4, Glc beta1->3,4 Glc) → 4 D-Glucose in the cytosol. Glucan hydrolysis by beta-1,4- and beta-1,3 glucosidase, encoded by WP_047853779.1 or WP_047855775.1 or WP_047863034.1.
- 5 H2O + Beta-1,3/1,4-glucan (Barley, n=6, Glc beta1->3,4 Glc) → 6 D-Glucose in the cytosol. Glucan hydrolysis by beta-1,4- and beta-1,3 glucosidase, encoded by WP_047853779.1 or WP_047855775.1 or WP_047863034.1.

Calvin cycle/Pentose phosphate pathway
- (R)-S-Lactoylglutathione ⇌ Reduced glutathione + Methylglyoxal in the cytosol. Glyoxalase I; Ni-dependent (EC 4.4.1.5), no gene assigned.

Glutathione metabolism
- 2 Reduced glutathione + Hydrogen peroxide → Oxidized glutathione + 2 H2O in the cytosol. Glutathione peridoxase (EC 1.11.1.9), encoded by WP_047857599.1 or WP_047861548.1.

Putative Transporters
- 3-hydroxycinnamic acid [extracellular space] + H+ [extracellular space] ⇌ 3-hydroxycinnamic acid [cytosol] + H+ [cytosol]. 3-hydroxycinnamic acid transport via proton symport, reversible, encoded by WP_047861225.1.
- 3-(3-hydroxy-phenyl)propionate [extracellular space] + H+ [extracellular space] ⇌ 3-(3-hydroxy-phenyl)propionate [cytosol] + H+ [cytosol]. 3-(3-hydroxyphenyl)propionate transport via proton symport, reversible, encoded by WP_047861225.1.

Terpenoid backbone biosynthesis
- Hydroxymethylglutaryl CoA → Acetoacetate + Acetyl-CoA in the cytosol. Hydroxymethylglutaryl-CoA lyase (EC 4.1.3.4), encoded by WP_047857723.1.

Citrate cycle (TCA cycle)
- Isocitrate + NAD+ ⇌ 2-Oxoglutarate + CO2 + NADH in the cytosol. Isocitrate dehydrogenase (NAD) (EC 1.1.1.41), encoded by WP_047860355.1.

Anaplerotic Pathway
- Menaquinol 8 + 2 Pyruvate + Dihydrolipoyl carrier protein LarG ⇌ 2 D-Lactate + Menaquinone 8 + Lipoyl carrier protein LarG in the cytosol. Lactate dehydrogenase, no gene assigned.

Laminarine Metabolism
- H2O + Laminaribiose → 2 D-Glucose in the cytosol. Laminaribiase, encoded by WP_047853779.1 or WP_047863034.1.
- 14 H2O + Laminarin (n=30 repeat units, beta -1,3 glc) → 15 Laminaribiose in the extracellular space. Laminarinase (extracellular), encoded by WP_047855775.1.

Fructose and mannose metabolism
- GTP + H+ + D-Mannose 1-phosphate → GDP-D-mannose + Diphosphate in the cytosol. Mannose 1 phosphate guanylyltransferase (EC 2.7.7.13), encoded by WP_047859609.1.
- NAD+ + D-Sorbitol → D-Fructose + H+ + NADH in the cytosol. D sorbitol dehydrogenase  D fructose producing (EC 1.1.1.15), encoded by WP_047856635.1.

Inositol phosphate metabolism
- D-Glucose 6-phosphate → 1D-myo-Inositol 1-phosphate in the cytosol. Myo Inositol 1 phosphate synthase (EC 5.5.1.4), encoded by WP_082175795.1.

1 2 Propanediol Catabolism
- CoA + NAD+ + Propanal ⇌ H+ + NADH + Propanoyl-CoA in the cytosol. Methylmalonate-semialdehyde dehydrogenase (propanol) (EC 1.2.1.87), encoded by WP_047854705.1.

Inositol Metabolism
- CoA + Malonate semialdehyde + NAD+ → Acetyl-CoA + CO2 + NADH in the cytosol. Methylmalonate-semialdehyde dehydrogenase (malonic semialdehyde) (EC 1.2.1.27), encoded by WP_047854705.1.

Other
- H+ + Ammonia ⇌ Ammonium in the cytosol. Ammomnium proton dissociation, spontaneous (no gene).

Biomass and maintenance functions
- ATP + H2O → ADP + H+ + Phosphate in the cytosol. Nucleoside-triphosphatase (ATP) (EC 3.6.4.9), encoded by WP_047854220.1 or WP_047859432.1 or WP_047860707.1 or WP_053066307.1 or WP_082175105.1.
- ATP + H2O → ADP + H+ + Phosphate in the cytosol. ATP maintenance requirement (EC 3.6.1.15, 3.6.1.3, 3.6.1.5), spontaneous (no gene).

Nitrite metabolism
- Nitrate + Reduced thioredoxin → H2O + Nitrite + Oxidized thioredoxin in the cytosol. NTRARz, encoded by WP_047856048.1.

Gluconeogenesis
- H+ + Pyruvate + Lipoamide → CO2 + S-Acetyldihydrolipoamide in the cytosol. Pyruvate dehydrogenase (lipoamide) (EC 1.2.4.1), encoded by WP_047858993.1.
- CoA + S-Acetyldihydrolipoamide ⇌ Acetyl-CoA + Dihydrolipoamide in the cytosol. Pyruvate dehydrogenase (dihydrolipoamide) reversible (EC 2.3.1.12), encoded by WP_082176046.1.

Respiration
- ATP + Diphosphate → ADP + Inorganic triphosphate in the cytosol. Polyphosphate kinase, encoded by WP_047857382.1 or WP_047860144.1.
- ATP + Phosphate → ADP + Diphosphate in the cytosol. Polyphosphate kinase, encoded by WP_047860144.1.

Vitamin B6 metabolism
- O2 + Pyridoxine → Hydrogen peroxide + Pyridoxal in the cytosol. Pyridoxine oxidase (EC 1.4.3.5), encoded by WP_047855656.1 or WP_047857178.1.

Pyridoxine Metabolism
- 2 Hydrogen peroxide + Pyridoxamine → 2 H2O + Ammonium + 0.5 O2 + Pyridoxal in the cytosol. Pyridoxal oxidase (EC 1.4.3.5), encoded by WP_047855656.1.

Alternate Carbon source
- H2O + Raffinose → D-Fructose + Melibiose in the periplasm. Raffinose hydrolase (EC 3.2.1.26), no gene assigned.

Pentose and glucuronate interconversions
- H+ [extracellular space] + Ribitol [extracellular space] → H+ [cytosol] + Ribitol [cytosol]. Ribitol transport in via proton symporter, no gene assigned.
- NAD+ + Ribitol ⇌ H+ + NADH + D-Ribulose in the cytosol. Ribitol dehydrogenase (EC 1.1.1.56), encoded by WP_047859136.1.

Secondary transporters
- H+ [extracellular space] + D-Sorbitol [extracellular space] → H+ [cytosol] + D-Sorbitol [cytosol]. D sorbitol transport in via proton symport, no gene assigned.

Cofactor and Prosthetic Group Metabolism
- Hydrogen peroxide + Reduced thioredoxin → 2 H2O + Oxidized thioredoxin in the cytosol. Hydrogen peroxide reductase (thioredoxin) (EC 1.11.1.16), encoded by WP_047857599.1 or (WP_047859014.1 and WP_063796944.1) or (WP_047860840.1 and WP_063796944.1) or (WP_047861121.1 and WP_063796944.1).

ATP-driven transport
- ATP [cytosol] + H2O [cytosol] + L-Threonine [extracellular space] → ADP [cytosol] + H+ [cytosol] + Phosphate [cytosol] + L-Threonine [cytosol]. L-threonine transport via ABC system, encoded by WP_047860701.1 and WP_047860702.1 and WP_047860703.1 and WP_047860704.1 and WP_047860705.1.

Tryptophan metabolism
- 2-Oxoglutarate + L-Tryptophan ⇌ L-Glutamate + Indolepyruvate in the cytosol. Tryptophan transaminase (EC 2.6.1.27), encoded by WP_047854821.1 or WP_047855069.1 or WP_047857870.1 or WP_053066663.1 or WP_082175056.1.

UREA CYCLE
- 2 H+ + H2O + Urea → CO2 + 2 Ammonium in the cytosol. Urease (EC 3.5.1.5), no gene assigned.